Vitamins and Cofactor Biosynthesis in Micromonospora siamensis DSM 45097
Subsystem of EMBL GEMs Micromonospora siamensis DSM 45097, a genome-scale metabolic model of Micromonospora siamensis DSM 45097. It holds 10 reactions and 8 genes.
The model file names no subsystems; reactions are grouped by the subsystem or pathway that their identifiers have in BiGG, VMH, KEGG or MetaCyc, so a group may be only a fragment of its pathway.

1. Acyl Carrier Protein Synthase (ACPS), EC 3.6.1.-
   Coenzyme A + H2O => 2 H+ + Pantetheine 4'-phosphate + Adenosine 3',5'-bisphosphate  (cytosol)
   Genes: WP_088968811.1

2. Futalosine synthase (FUTS)
   Chorismate + H+ + IMP + Phosphoenolpyruvate => CO2 + 2 Phosphate + Pyruvate + Futalosine  (cytosol)
   Genes: WP_088969356.1

3. Futalosine hydrolase (FUTH), EC 3.2.2.26
   H2O + Futalosine => Hypoxanthine + De-hypoxanthine futalosine  (cytosol)

4. Dehypoxanthinylfutalosine cyclase (DHXFUTC)
   2 S-Adenosyl-L-methionine + 2 Flavodoxin reduced + De-hypoxanthine futalosine => 2 5'-Deoxyadenosine + 2 Flavodoxin semi oxidized + 2 L-Methionine + Cyclic de-hypoxanthine futalosine  (cytosol)
   Genes: WP_088969341.1 or WP_088969366.1

5. 1,4-dihydroxy-6-naphthoate synthase (DHNAS)
   Cyclic de-hypoxanthine futalosine => 1,4-Dihydroxy-2-naphthoate + D-Glyceraldehyde  (cytosol)
   Genes: WP_088969475.1

6. Hydroxymethylpyrimidine kinase (CTP) (HMPK2)
   4-Amino-5-hydroxymethyl-2-methylpyrimidine + CTP => 4-Amino-2-methyl-5-phosphomethylpyrimidine + CDP + H+  (cytosol)
   Genes: WP_088973217.1

7. Hydroxymethylpyrimidine kinase (UTP) (HMPK3)
   4-Amino-5-hydroxymethyl-2-methylpyrimidine + UTP => 4-Amino-2-methyl-5-phosphomethylpyrimidine + H+ + UDP  (cytosol)
   Genes: WP_088973217.1

8. Hydroxymethylpyrimidine kinase (GTP) (HMPK4)
   4-Amino-5-hydroxymethyl-2-methylpyrimidine + GTP => 4-Amino-2-methyl-5-phosphomethylpyrimidine + GDP + H+  (cytosol)
   Genes: WP_088973217.1

9. 2C-methyl-D-erythritol 2,4 cyclodiphosphate dehydratase (MECDPDH4)
   2-C-methyl-D-erythritol 2,4-cyclodiphosphate + H+ + Ferredoxin (reduced form 4:2) => 1-hydroxy-2-methyl-2-(E)-butenyl 4-diphosphate + H2O + Ferredoxin (oxidized form 4:2)  (cytosol)
   Genes: WP_088970304.1

10. Phosphopantothenate-cysteine ligase (PPNCL), EC 6.3.2.5
   D-4'-Phosphopantothenate + CTP + L-Cysteine => N-((R)-4-Phosphopantothenoyl)-L-cysteine + CDP + H+ + Phosphate  (cytosol)
   Genes: WP_088970963.1

Genes: WP_088968811.1, WP_088969475.1, WP_088969341.1, WP_088969366.1, WP_088969356.1, WP_088973217.1, WP_088970304.1, WP_088970963.1